Organism: Methylocapsa palsarum. Proteins placed by automatic annotation (unreviewed entries).

Sub-pathway: UMP from uracil
Step 1 of 1: uracil phosphoribosyltransferase (EC 2.4.2.9). Genes: upp (SAMN05444581_101252, A0A1I3W399)
  UMP + diphosphate = 5-phospho-alpha-D-ribose 1-diphosphate + uracil [RHEA:13017]

Pathway: UMP biosynthesis via salvage pathway (pyrimidine metabolism) in Methylocapsa palsarum.
